A KEGG organism pathway
Organism: Chromobacterium haemolyticum (Prokaryotes > Bacteria > Betaproteobacteria > Chromobacterium)
Derived from the reference map by orthology, which does not show that the pathway is active here.

[Reaction sequence 1 (genes listed for only part of it)]
1. Phenylacetic acid => Phenylacetyl-CoA. ATP + Phenylacetic acid + CoA <=> AMP + Diphosphate + Phenylacetyl-CoA (R02539, EC 6.2.1.30). Catalysed by phenylacetate-CoA ligase: paaK (CH06BL_41520).
2. Phenylacetyl-CoA => 2-(1,2-Epoxy-1,2-dihydrophenyl)acetyl-CoA. Phenylacetyl-CoA + Oxygen + NADPH + H+ <=> 2-(1,2-Epoxy-1,2-dihydrophenyl)acetyl-CoA + H2O + NADP+ (R09838, EC 1.14.13.149). Catalysed by ring-1,2-phenylacetyl-CoA epoxidase subunit PaaA: paaA (CH06BL_00390), paaA (CH06BL_41510); ring-1,2-phenylacetyl-CoA epoxidase subunit PaaB: paaB (CH06BL_00400), CH06BL_41500; ring-1,2-phenylacetyl-CoA epoxidase subunit PaaC: paaC (CH06BL_00410), paaI (CH06BL_41490); ring-1,2-phenylacetyl-CoA epoxidase subunit PaaD: paaJ (CH06BL_00420), paaJ (CH06BL_41480); ring-1,2-phenylacetyl-CoA epoxidase subunit PaaE: paaE (CH06BL_00430), paaE (CH06BL_41470).
3. 2-(1,2-Epoxy-1,2-dihydrophenyl)acetyl-CoA <=> 2-Oxepin-2(3H)-ylideneacetyl-CoA (R09837, EC 5.3.3.18). Catalysed by 2-(1,2-epoxy-1,2-dihydrophenyl)acetyl-CoA isomerase: CH06BL_41550.
4. 2-Oxepin-2(3H)-ylideneacetyl-CoA => 3-Oxo-5,6-dehydrosuberyl-CoA semialdehyde. Reaction R09836. No gene is listed for this step.
5. 3-Oxo-5,6-dehydrosuberyl-CoA semialdehyde => 3-Oxo-5,6-dehydrosuberyl-CoA. Reaction R09820. No gene is listed for this step.
6. 3-Oxo-5,6-dehydrosuberyl-CoA => 5-Carboxy-2-pentenoyl-CoA. 3-Oxo-5,6-dehydrosuberyl-CoA + CoA <=> 5-Carboxy-2-pentenoyl-CoA + Acetyl-CoA (R09839, EC 2.3.1.223). Catalysed by 2-(1,2-epoxy-1,2-dihydrophenyl)acetyl-CoA isomerase: CH06BL_41550.
7. 5-Carboxy-2-pentenoyl-CoA => (3S)-3-Hydroxyadipyl-CoA. 5-Carboxy-2-pentenoyl-CoA + H2O <=> (3S)-3-Hydroxyadipyl-CoA (R06942, EC 4.2.1.17). Catalysed by enoyl-CoA hydratase: CH06BL_41430.
8. (3S)-3-Hydroxyadipyl-CoA => 3-Oxoadipyl-CoA. (3S)-3-Hydroxyadipyl-CoA + NAD+ <=> 3-Oxoadipyl-CoA + NADH + H+ (R06941, EC 1.1.1.157). Catalysed by 3-hydroxybutyryl-CoA dehydrogenase: hbdA (CH06BL_19720), CH06BL_41540.
9. 3-Oxoadipyl-CoA => Succinyl-CoA. Reaction R00829. No gene is listed for this step.

[Further reactions]
- 2-Hydroxy-2,4-pentadienoate => 4-Hydroxy-2-oxopentanoate. 2-Hydroxy-2,4-pentadienoate + H2O <=> 4-Hydroxy-2-oxopentanoate (R02601, EC 4.2.1.80). Catalysed by 2-keto-4-pentenoate hydratase: mhpD (CH06BL_23620).
- 4-Hydroxy-2-oxopentanoate => Acetaldehyde. Acetaldehyde + Pyruvate <=> 4-Hydroxy-2-oxopentanoate (R00750, EC 4.1.3.39). Catalysed by 4-hydroxy 2-oxovalerate aldolase: mhpE (CH06BL_23600).
- Acetaldehyde <=> Acetyl-CoA. Acetaldehyde + CoA + NAD+ <=> Acetyl-CoA + NADH + H+ (R00228, EC 1.2.1.10). Catalysed by acetaldehyde dehydrogenase: mhpF (CH06BL_23610).
- Phenylacetyl-CoA => Phenylacetic acid. Phenylacetyl-CoA + H2O <=> Phenylacetic acid + CoA (R09840, EC 3.1.2.-). Catalysed by acyl-CoA thioesterase: paaI (CH06BL_41530).
- Phenylpyruvate <=> L-Phenylalanine. L-Phenylalanine + 2-Oxoglutarate <=> Phenylpyruvate + L-Glutamate (R00694, EC 2.6.1.57, 2.6.1.9). Catalysed by histidinol-phosphate aminotransferase: hisC (CH06BL_43590), CH06BL_45220; aromatic-amino-acid transaminase: tyrB-2 (CH06BL_24750), tyrB (CH06BL_45630).
- D-Phenylalanine => Phenylpyruvate. D-Phenylalanine + H2O + Quinone <=> Phenylpyruvate + Ammonia + Hydroquinone (R01374, EC 1.4.5.1). Catalysed by D-amino-acid dehydrogenase: dadA (CH06BL_06870), dadA1 (CH06BL_11750), dadA2 (CH06BL_24320).
- Phenylpyruvate => 2-Hydroxyphenylacetate. Phenylpyruvate + Oxygen <=> 2-Hydroxyphenylacetate + CO2 (R01372, EC 1.13.11.27). Catalysed by 4-hydroxyphenylpyruvate dioxygenase: CH06BL_36340.
- Phenylacetaldehyde <=> Phenylacetic acid. Phenylacetaldehyde + NAD+ + H2O <=> Phenylacetic acid + NADH + H+ (R02536, EC 1.2.1.39). Catalysed by phenylacetaldehyde dehydrogenase: feaB (CH06BL_29000).
- 2-Phenylacetamide => Phenylacetic acid. 2-Phenylacetamide + H2O <=> Phenylacetic acid + Ammonia (R02540, EC 3.5.1.4). Catalysed by amidase: CH06BL_25000.
- L-Phenylalanine => N-Acetyl-L-phenylalanine. Acetyl-CoA + L-Phenylalanine <=> CoA + N-Acetyl-L-phenylalanine (R00693, EC 2.3.1.53). Catalysed by L-phenylalanine/L-methionine N-acetyltransferase: CH06BL_08010.
- L-Phenylalanine => 2-Phenylacetamide. L-Phenylalanine + Oxygen <=> 2-Phenylacetamide + CO2 (R00698, EC 1.11.1.21). Catalysed by catalase-peroxidase: katG (CH06BL_47700).
- L-Phenylalanine => L-Tyrosine. Tetrahydrobiopterin + L-Phenylalanine + Oxygen <=> Dihydrobiopterin + L-Tyrosine + H2O (R01795, EC 1.14.16.1). Catalysed by phenylalanine-4-hydroxylase: phhA (CH06BL_32420).

The pathway described above: Phenylalanine metabolism - Chromobacterium haemolyticum
KEGG pathway chae00360
Class: Metabolism > Amino acid metabolism
